Organism: Marinococcus halophilus. Proteins placed by automatic annotation (unreviewed entries).

Sub-pathway: L-alanine and anthranilate from L-kynurenine
Step 1 of 1: kynureninase (EC 3.7.1.3). Genes: kynU (MHA01_27290, A0A510Y8X0)
  3-hydroxy-L-kynurenine + H2O = 3-hydroxyanthranilate + L-alanine + H(+) [RHEA:25143]
  L-kynurenine + H2O = anthranilate + L-alanine + H(+) [RHEA:16813]

Pathway: L-kynurenine degradation (amino-acid degradation) in Marinococcus halophilus.
